Organism: Fragaria vesca

Inferred computationally, by protein orthology, from the curated rice pathway; names of forms and residue numbers follow that pathway's proteins.

Steps (the source gives no order):

(1) isopentenyl-diphosphate delta-isomerase
IPPP → DMAPP
Takes place in: plastid stroma
Catalysed by: mrna16810.1-v1.0-hybrid, isopentenyl-diphosphate delta-isomerase activity (EC 5.3.3.2)
Where:
  IPPP = isopentenyl diphosphate(3-)
  DMAPP = prenyl diphosphate
Follows, from another pathway: 1-hydroxy-2-methyl-2-(E)-butenyl 4-diphosphate+NAD(P)H+H+->delta3-isopentenyl-PP+NAD(P)++H2O

(2) a trans-polyisoprenyln-PP+delta3-isopentenyl-PP->a trans-polyisoprenyln-PP+diphosphate
a trans-polyisoprenyln-PP + IPPP → a trans-polyisoprenyln-PP + PPi
Takes place in: plastid stroma
Catalysed by: mrna27140.1-v1.0-hybrid, transferase activity, transferring alkyl or aryl (other than methyl) groups (EC 2.5, 2.5.1)

(3) di-trans,poly-cis-decaprenylcistransferase
a cis,trans-polyisoprenyln-PP + IPPP → a cis,trans-polyisoprenyln-PP + PPi
Takes place in: plastid stroma
Catalysed by: Homologues of dehydrodolichyl diphosphate synthase (LOC_OS07G41680.1), transferase activity, transferring alkyl or aryl (other than methyl) groups (EC 2.5, 2.5.1)
Where:
  Homologues of dehydrodolichyl diphosphate synthase (LOC_OS07G41680.1) = any of mrna08070.1-v1.0-hybrid, mrna12551.1-v1.0-hybrid

Genes (4): mrna08070.1-v1.0-hybrid, mrna12551.1-v1.0-hybrid, mrna16810.1-v1.0-hybrid, mrna27140.1-v1.0-hybrid

Name of the pathway: Polyisoprenoid biosynthesis
Plant Reactome R-FVE-1119367; GO: isoprenoid biosynthetic process (GO:0008299)

Part of: Secondary metabolism